EMBL GEMs Clostridium arbusti SL206: Amino acids and related molecules
Organism: Clostridium arbusti SL206
8 reactions and 4 genes.
The model file names no subsystems; reactions are grouped by the subsystem or pathway that their identifiers have in BiGG, VMH, KEGG or MetaCyc, so a group may be only a fragment of its pathway.

- (R)-2,3-Dihydroxy-3-methylpentanoate -> H2O + R 2 Oxo 3 methylpentanoate in the cytosol. Dihydroxy acid dehydratase  2 3 dihydroxy 3 methylpentanoate, encoded by WP_010237462.1.
- H2O + L-Isoleucine + NAD+ <-> H+ + NADH + Ammonium + R 2 Oxo 3 methylpentanoate in the cytosol. Isoleucine dehydrogenase (EC 1.4.1.20, 1.4.1.9), no gene assigned.
- L-Glutamate + 3-(Imidazol-4-yl)-2-oxopropyl phosphate -> 2-Oxoglutarate + H+ + L-Histidinol phosphate in the cytosol. Histidinol phosphate transaminase (EC 2.6.1.9), encoded by WP_010235468.1.
- L-Cysteate -> CO2 + Taurine in the cytosol. Sulfinoalanine decarboxylase (EC 4.1.1.15, 4.1.1.29), no gene assigned.
- O-Succinyl-L-homoserine + Methanethiol -> H+ + L-Methionine + Succinate in the cytosol. O succinylhomoserine lyase  methanethiol (EC 4.2.99.9), no gene assigned.
- Hydrogen peroxide + L-Methionine -> H2O + L methionine R oxide in the cytosol. L methionine R oxide  H2O2, encoded by WP_010240784.1.
- Reduced thioredoxin + L methionine R oxide -> H2O + L-Methionine + Oxidized thioredoxin in the cytosol. L methionine R oxide reductase  trdrd, encoded by WP_010240784.1.
- L-Cysteine + H2O -> H+ + Hydrogen sulfide + Ammonium + Pyruvate in the cytosol. Tryptophanase  L cysteine (EC 4.4.1.1, 4.4.1.28, 4.4.1.8), encoded by WP_010234243.1.

Genes: WP_010237462.1, WP_010235468.1, WP_010240784.1, WP_010234243.1